# KEGG_SMALL_SUBUNIT_RIBOSOMAL_PROTEIN_S15

Organism: Populus trichocarpa
Source: PlantGSEA

small subunit ribosomal protein S15

Genes (2):
Potri.001G116400, Potri.012G027700
